Organism: Roseomonas mucosa. Proteins placed by automatic annotation (unreviewed entries).

Sub-pathway: ADP-L-glycero-beta-D-manno-heptose from D-glycero-beta-D-manno-heptose 7-phosphate
Step 3 of 4: D-glycero-beta-D-manno-heptose 1-phosphate adenylyltransferase (EC 2.7.7.70); D-glycero-beta-D-manno-heptose-7-phosphate kinase (EC 2.7.1.167). Genes: hldE (APZ41_015210, A0A1S8D1W9)
  D-glycero-beta-D-manno-heptose 1-phosphate + ATP + H(+) = ADP-D-glycero-beta-D-manno-heptose + diphosphate [RHEA:27465]
  D-glycero-beta-D-manno-heptose 7-phosphate + ATP = D-glycero-beta-D-manno-heptose 1,7-bisphosphate + ADP + H(+) [RHEA:27473]
Step 4 of 4: ADP-glyceromanno-heptose 6-epimerase (EC 5.1.3.20). Genes: hldD (APZ41_014765, A0A1S8D268)
  ADP-D-glycero-beta-D-manno-heptose = ADP-L-glycero-beta-D-manno-heptose [RHEA:17577]

Pathway: ADP-L-glycero-beta-D-manno-heptose biosynthesis (nucleotide-sugar biosynthesis) in Roseomonas mucosa.
